PpGpp biosynthesis in Alicyclobacillus acidocaldarius subsp. acidocaldarius DSM 446

Class: Purine metabolism. Proteins placed by automatic annotation (unreviewed entries).

Sub-pathway: ppGpp from GTP
Step 1 of 2: GTP diphosphokinase (EC 2.7.6.5). Genes: Aaci_2097 (C8WQG2)
  GTP + ATP = guanosine 3'-diphosphate 5'-triphosphate + AMP [RHEA:22088]
